Aliivibrio_sp__A20_bc64__testmultiplegenomes_RAST_fbamodel_SEED_model (TheMEMOLab/SalmonMicrobialGenomeAtlas_SMGA): Thiamine metabolism
Organism: Aliivibrio sp.
10 reactions and 10 genes.
The model file names no subsystems; reactions are grouped by the subsystem or pathway that their identifiers have in BiGG, VMH, KEGG or MetaCyc, so a group may be only a fragment of its pathway.

1. Thiamin hydrolase, EC 3.5.99.2
   H2O + Thiamin -> H+ + Toxopyrimidine + 4-Methyl-5--2-hydroxyethyl-thiazole  (cytosol_0)
   Genes: Aliivibrio_sp._A20_bc64__testmultiplegenomes.RAST.CDS.3120 or Aliivibrio_sp._A20_bc64__testmultiplegenomes.RAST.CDS.3119

2. ATP:4-amino-5-hydroxymethyl-2-methylpyrimidine 5-phosphotransferase, EC 2.7.1.49
   ATP + Toxopyrimidine -> ADP + H+ + 4-Amino-5-phosphomethyl-2-methylpyrimidine  (cytosol_0)
   Genes: Aliivibrio_sp._A20_bc64__testmultiplegenomes.RAST.CDS.3115

3. ATP:4-amino-2-methyl-5-phosphomethylpyrimidine phosphotransferase, EC 2.7.4.7
   ATP + H+ + 4-Amino-5-phosphomethyl-2-methylpyrimidine -> ADP + 4-Amino-2-methyl-5-diphosphomethylpyrimidine  (cytosol_0)
   Genes: Aliivibrio_sp._A20_bc64__testmultiplegenomes.RAST.CDS.3115

4. 2 methyl 4 amino 5 hydroxymethylpyrimidine diphosphate 4 methyl 5 2 phosphoethyl thiazole 2 methyl 4 aminopyridine 5 methenyltransferase, EC 2.5.1.3
   4-Methyl-5--2-phosphoethyl-thiazole + 4-Amino-2-methyl-5-diphosphomethylpyrimidine -> PPi + Thiamine phosphate  (cytosol_0)
   Genes: Aliivibrio_sp._A20_bc64__testmultiplegenomes.RAST.CDS.688 or Aliivibrio_sp._A20_bc64__testmultiplegenomes.RAST.CDS.3122

5. ATP:thiamin-phosphate phosphotransferase, EC 2.7.4.16
   ATP + H+ + Thiamine phosphate -> ADP + TPP  (cytosol_0)
   Genes: Aliivibrio_sp._A20_bc64__testmultiplegenomes.RAST.CDS.11

6. thiamine phosphate diphosphorylase, EC 2.5.1.3
   2 H+ + 4-Amino-2-methyl-5-diphosphomethylpyrimidine + 2-(2-Carboxy-4-methylthiazol-5-yl)ethyl phosphate -> CO2 + PPi + Thiamine phosphate  (cytosol_0)
   Genes: Aliivibrio_sp._A20_bc64__testmultiplegenomes.RAST.CDS.688 or Aliivibrio_sp._A20_bc64__testmultiplegenomes.RAST.CDS.3122

7. thiC gene name, EC 4.1.99.17
   S-Adenosyl-L-methionine + AIR <-> Formate + L-Methionine + H+ + CO + 4-Amino-5-phosphomethyl-2-methylpyrimidine + 5'-Deoxyadenosine  (cytosol_0)
   Genes: Aliivibrio_sp._A20_bc64__testmultiplegenomes.RAST.CDS.689

8. ATP:4-methyl-5-(2-hydroxyethyl)-thiazole 2-phosphotransferase, EC 2.7.1.50
   ATP + 4-Methyl-5--2-hydroxyethyl-thiazole -> ADP + H+ + 4-Methyl-5--2-phosphoethyl-thiazole  (cytosol_0)
   Genes: Aliivibrio_sp._A20_bc64__testmultiplegenomes.RAST.CDS.3121

9. 1-Deoxy-D-xylulose-5-phosphate pyruvate-lyase (carboxylating), EC 2.2.1.7
   Pyruvate + H+ + Glyceraldehyde3-phosphate -> CO2 + 1-deoxy-D-xylulose5-phosphate  (cytosol_0)
   Genes: Aliivibrio_sp._A20_bc64__testmultiplegenomes.RAST.CDS.5

10. ATP:thiamine phosphotransferase, EC 2.7.1.89
   ATP + Thiamin -> ADP + H+ + Thiamine phosphate  (cytosol_0)
   Genes: Aliivibrio_sp._A20_bc64__testmultiplegenomes.RAST.CDS.2259